SULT2A1: predicted functional interactions
Reactome functional interaction network. Organism: Homo sapiens.

- SULT2A1 has a predicted functional interaction (classifier score) with SULT1B1 (0.93).